Organism: Megasphaera geminata F0357. Proteins placed by automatic annotation (unreviewed entries).

Sub-pathway: 2-hydroxy-3-oxobutyl phosphate from D-ribulose 5-phosphate
Step 1 of 1: 3,4-dihydroxy-2-butanone-4-phosphate synthase (EC 4.1.99.12). Genes: ribB (HMPREF0080_00885, G9YGW5)
  D-ribulose 5-phosphate = (2S)-2-hydroxy-3-oxobutyl phosphate + formate + H(+) [RHEA:18457]

Sub-pathway: 5-amino-6-(D-ribitylamino)uracil from GTP
Step 1 of 4: GTP cyclohydrolase II (EC 3.5.4.25). Genes: HMPREF0080_00886 (G9YGW6)
  GTP + 4 H2O = 2,5-diamino-6-hydroxy-4-(5-phosphoribosylamino)-pyrimidine + formate + 2 phosphate + 3 H(+) [RHEA:23704]
Step 2 of 4: diaminohydroxyphosphoribosylaminopyrimidine deaminase (EC 3.5.4.26); 5-amino-6-(5-phosphoribosylamino)uracil reductase (EC 1.1.1.193). Genes: HMPREF0080_00770 (G9YGK3)
  2,5-diamino-6-hydroxy-4-(5-phosphoribosylamino)-pyrimidine + H2O + H(+) = 5-amino-6-(5-phospho-D-ribosylamino)uracil + NH4(+) [RHEA:21868]
  5-amino-6-(5-phospho-D-ribitylamino)uracil + NADP(+) = 5-amino-6-(5-phospho-D-ribosylamino)uracil + NADPH + H(+) [RHEA:17845]

Sub-pathway: riboflavin from 2-hydroxy-3-oxobutyl phosphate and 5-amino-6-(D-ribitylamino)uracil
Step 1 of 2: 6,7-dimethyl-8-ribityllumazine synthase (EC 2.5.1.78). Genes: ribH (HMPREF0080_00772, G9YGK5)
  (2S)-2-hydroxy-3-oxobutyl phosphate + 5-amino-6-(D-ribitylamino)uracil = 6,7-dimethyl-8-(1-D-ribityl)lumazine + phosphate + 2 H2O + H(+) [RHEA:26152]

Pathway: riboflavin biosynthesis (cofactor biosynthesis) in Megasphaera geminata F0357.
